# Fermt3
Organism: Mus musculus (translated from human by orthology)
Evidence: text mining, prediction, high-throughput screens or automatic expansion of pathway diagrams; not curated as such by hand
Identifier: Q8K1B8
Protein name: Fermitin family homolog 3

Text-mined or predicted regulation:
1. Transcription factors without a cited paper, each regulates transcription of Fermt3: Bhlhe22, Smad5 [ReMap, DoRothEA confidence D]; Esr1, Ets1, Gata2 [PAZAR, DoRothEA confidence D]; Rara [JASPAR, ReMap, DoRothEA confidence C]